One subsystem of 16bestgem Ascophyllum nodosum MALE, a genome-scale metabolic model of Ascophyllum nodosum: 3 reactions and 6 genes.

1. glucuronate-1-phosphate uridylyltransferase
   H+ + α-D-glucuronate 1-phosphate + UTP ⇌ UDP-α-D-glucuronate + diphosphate  (cytosol)
   Genes: (A_nodosum_M_contig3084_1_4 and A_nodosum_M_contig926_2_1 and A_nodosum_M_contig5339_2_1) or (A_nodosum_M_contig83_69_1) or (A_nodosum_M_contig161_13_4)

2. myo-Inositol:oxygen oxidoreductase
   dioxygen + myo-inositol → aldehydo-D-glucuronate + H2O + H+  (cytosol)
   Genes: A_nodosum_M_contig31_85_2

3. RXN-14693
   D-glucopyranuronate ⇌ aldehydo-D-glucuronate  (cytosol)

Subsystem: UDP-alpha-D-glucuronate biosynthesis (from myo-inositol)